L-Carnitine Degradation I (SMP0645540)

Organism: Bacteroides fluxus YIT 12057
Category: Metabolite Pathway / Metabolic
Propagated by homology from SMP0002051

Description:
L-Carnitine can stimulate anaerobic growth of E.coli when exogenous electron acceptors (i.e. nitrate, etc.) are absent. During anaerobic growth, E.coli can reduce L-carnitine to γ-butyrobetaine by CoA-linked intermediates when carbon and nitrogen are present in the system. Therefore, L-carnitine may act as external electron acceptor for anaerobic growth as well as generation of an osmoprotectant for cell.

Genes in the diagram:
HMPREF9446_03580, HMPREF9446_01923, menB, HMPREF9446_00118, HMPREF9446_01680

Compounds and other labels in the diagram:
3-Dehydroxycarnitine; Adenosine monophosphate; Adenosine triphosphate; Coenzyme A; Crotonobetainyl-CoA; diphosphate; L-Carnitine; L-Carnitinyl-CoA; oxidized electron acceptor; reduced electron acceptor; Water; γ-Butyrobetainyl-CoA